Adenosylcobalamin biosynthesis in Clostridium carboxidivorans P7

Class: Cofactor biosynthesis. Proteins placed by automatic annotation (unreviewed entries).

Sub-pathway: cob(II)yrinate a,c-diamide from sirohydrochlorin (anaerobic route)
Step 2 of 10: cobalt-factor II C(20)-methyltransferase (EC 2.1.1.151). Genes: CcarbDRAFT_3280 (C6PWW3)
  Co-precorrin-2 + S-adenosyl-L-methionine = Co-precorrin-3 + S-adenosyl-L-homocysteine + H(+) [RHEA:17997]
Step 6 of 10: cobalt-precorrin-5B (C(1))-methyltransferase (EC 2.1.1.195). Genes: cbiD (CcarbDRAFT_3277, C6PWW0)
  Co-precorrin-5B + S-adenosyl-L-methionine = Co-precorrin-6A + S-adenosyl-L-homocysteine [RHEA:26285]

Sub-pathway: adenosylcobalamin from cob(II)yrinate a,c-diamide
Step 5 of 7: adenosylcobinamide-phosphate guanylyltransferase (EC 2.7.7.62); adenosylcobinamide kinase (EC 2.7.1.156). Genes: CcarbDRAFT_3818 (C6PYF1)
  adenosylcob(III)inamide phosphate + GTP + H(+) = adenosylcob(III)inamide-GDP + diphosphate [RHEA:22712]
  adenosylcob(III)inamide + ATP = adenosylcob(III)inamide phosphate + ADP + H(+) [RHEA:15769]
  adenosylcob(III)inamide + GTP = adenosylcob(III)inamide phosphate + GDP + H(+) [RHEA:15765]
Step 7 of 7: adenosylcobinamide-GDP ribazoletransferase (EC 2.7.8.26). Genes: cobS (CcarbDRAFT_3817, C6PYF0)
  alpha-ribazole + adenosylcob(III)inamide-GDP = adenosylcob(III)alamin + GMP + H(+) [RHEA:16049]
  alpha-ribazole 5'-phosphate + adenosylcob(III)inamide-GDP = adenosylcob(III)alamin 5'-phosphate + GMP + H(+) [RHEA:23560]

Not placed at a step:
Other members. Genes: cbiN (CcarbDRAFT_3225, C6PWQ8), cbiM (CcarbDRAFT_3226, C6PWQ9), cobQ (CcarbDRAFT_3264, C6PWU7), cobD (CcarbDRAFT_3265, C6PWU8), CcarbDRAFT_3276 (C6PWV9), CcarbDRAFT_3278 (C6PWW1), CcarbDRAFT_3279 (C6PWW2), CcarbDRAFT_3281 (C6PWW4), CcarbDRAFT_3283 (C6PWW6), CcarbDRAFT_3285 (C6PWW8), CcarbDRAFT_5177 (C6Q2A9), cbiM (CcarbDRAFT_5180, C6Q2B2), cbiN (CcarbDRAFT_5181, C6Q2B3)
